Organism: Mus musculus (translated from human by orthology)
Evidence: text mining, prediction, high-throughput screens or automatic expansion of pathway diagrams; not curated as such by hand

Text-mined or predicted regulation:
1. Transcription factors without a cited paper, each regulates transcription of [this gene product]: Cebpa, Ctcf, Foxa1, Gata2, Hnf4a, Stat1, Tfap2c [PAZAR, DoRothEA confidence D]; Egr1 [ENCODE-proximal, PAZAR, DoRothEA confidence D]; Ep300, Znf263 [ENCODE-proximal]; Pou2f1 [ReMap, DoRothEA confidence D]

Target: Cmc2
Identifier: Q8K199
Protein name: COX assembly mitochondrial protein 2 homolog